# DNA replication - Streptomyces prasinus
KEGG pathway spra03030
Organism: Streptomyces prasinus (Prokaryotes > Bacteria > Actinomycetota > Streptomyces)
Derived from the reference map by orthology, which does not show that the pathway is active here.
Class: Genetic Information Processing > Replication and repair

[Genes]
  CP972_08240: DEDDh family exonuclease [K02342; EC 2.7.7.7]
  CP972_16550: DNA polymerase III [K02342; EC 2.7.7.7]
  CP972_28365: 3'-5' exonuclease [K02342; EC 2.7.7.7]
  CP972_09450: DNA polymerase III subunit alpha [K02337; EC 2.7.7.7]
  CP972_17425: DNA polymerase III subunit gamma and tau [K02343; EC 2.7.7.7]
  CP972_19905: DNA polymerase III subunit delta' [K02341; EC 2.7.7.7]
  holA (CP972_12170): DNA polymerase III subunit delta [K02340; EC 2.7.7.7]
  CP972_18070: DNA polymerase III subunit beta [K02338; EC 2.7.7.7]
  dnaB (CP972_18240): replicative DNA helicase [K02314; EC 5.6.2.3]
  CP972_19645: helicase DnaB [K02314; EC 5.6.2.3]
  CP972_11680: DNA primase [K02316; EC 2.7.7.101]
  ssb (CP972_18220): single-stranded DNA-binding protein [K03111]
  ssb (CP972_02055): single-stranded DNA-binding protein [K03111]
  CP972_03085: ribonuclease HI [K03469; EC 3.1.26.4]
  CP972_10685: bifunctional RNase H/acid phosphatase [K22316; EC 3.1.26.4, 3.1.3.73]
  CP972_26255: ribonuclease HII [K03470; EC 3.1.26.4]
  polA (CP972_09165): DNA polymerase I [K02335; EC 2.7.7.7]
  ligA (CP972_24955): NAD-dependent DNA ligase LigA [K01972; EC 6.5.1.2]
  ligA (CP972_03390): NAD-dependent DNA ligase LigA [K01972; EC 6.5.1.2]
